UMP biosynthesis via de novo pathway in Streptomyces antnestii

Class: Pyrimidine metabolism. Proteins placed by automatic annotation (unreviewed entries).

Sub-pathway: (S)-dihydroorotate from bicarbonate
Step 1 of 3: carbamoyl-phosphate synthase (glutamine-hydrolyzing) (EC 6.3.5.5); glutaminase (EC 3.5.1.2). Genes: carA (EOT10_14280, A0A437PT24)
  hydrogencarbonate + L-glutamine + 2 ATP + H2O = carbamoyl phosphate + L-glutamate + 2 ADP + phosphate + 2 H(+) [RHEA:18633]
  L-glutamine + H2O = L-glutamate + NH4(+) [RHEA:15889]
Step 1 of 3: carbamoyl-phosphate synthase (glutamine-hydrolyzing) (EC 6.3.5.5); carbamoyl-phosphate synthase (ammonia) (EC 6.3.4.16). Genes: carB (EOT10_14285, A0A3S2Z1P0)
  hydrogencarbonate + L-glutamine + 2 ATP + H2O = carbamoyl phosphate + L-glutamate + 2 ADP + phosphate + 2 H(+) [RHEA:18633]
  hydrogencarbonate + NH4(+) + 2 ATP = carbamoyl phosphate + 2 ADP + phosphate + 2 H(+) [RHEA:18029]
Step 2 of 3: aspartate carbamoyltransferase (EC 2.1.3.2). Genes: pyrB (EOT10_14265, A0A3S2VIS4)
  carbamoyl phosphate + L-aspartate = N-carbamoyl-L-aspartate + phosphate + H(+) [RHEA:20013]
Step 3 of 3: dihydroorotase (EC 3.5.2.3). Genes: pyrC (EOT10_14270, A0A3S2W333)
  (S)-dihydroorotate + H2O = N-carbamoyl-L-aspartate + H(+) [RHEA:24296]

Sub-pathway: orotate from (S)-dihydroorotate (quinone route)
Step 1 of 1: dihydroorotate dehydrogenase (quinone) (EC 1.3.5.2). Genes: pyrD (EOT10_14290, A0A3S3UH92)
  (S)-dihydroorotate + a quinone = orotate + a quinol [RHEA:30187]

Sub-pathway: UMP from orotate
Step 1 of 2: orotate phosphoribosyltransferase (EC 2.4.2.10). Genes: pyrE (EOT10_09925, A0A437PZ08)
  orotidine 5'-phosphate + diphosphate = orotate + 5-phospho-alpha-D-ribose 1-diphosphate [RHEA:10380]
Step 2 of 2: orotidine-5'-phosphate decarboxylase (EC 4.1.1.23). Genes: pyrF (EOT10_14295, A0A3S2VGN2)
  orotidine 5'-phosphate + H(+) = UMP + CO2 [RHEA:11596]
